Organism: Cucumis sativus
Source: MapMan bin assignment (MapMan store resource 536)

Genes assigned to this bin (2):
- csav3_3g006520
- csav3_3g006530

MapMan bin: Protein biosynthesis > translation elongation > eEF1 aminoacyl-tRNA binding factor activity > eEF1B eEF1A-GDP-recycling complex > component eEF1B-gamma
Identifier: 17.4.1.2.2
Parent bin: Protein biosynthesis > translation elongation > eEF1 aminoacyl-tRNA binding factor activity > eEF1B eEF1A-GDP-recycling complex
